A KEGG organism pathway
Organism: Agromyces larvae (Prokaryotes > Bacteria > Actinomycetota > Agromyces)
The steps and any description are KEGG's general ones. This genome's genes are matched to them by orthology.

Reaction sequence 1:
1) L-Glutamate => 4-Aminobutanoate. L-Glutamate <=> 4-Aminobutanoate + CO2 (R00261, EC 4.1.1.15). Catalysed by glutamate decarboxylase: MTO99_14230.
2) 4-Aminobutanoate <=> Succinate semialdehyde. 4-Aminobutanoate + 2-Oxoglutarate <=> Succinate semialdehyde + L-Glutamate (R01648, EC 2.6.1.19). Catalysed by 4-aminobutyrate aminotransferase / (S)-3-amino-2-methylpropionate transaminase / 5-aminovalerate transaminase: gabT (MTO99_02230), gabT (MTO99_17215).
3) Succinate semialdehyde => Succinate. Succinate semialdehyde + NAD+ + H2O <=> Succinate + NADH + H+ (R00713, EC 1.2.1.16). Catalysed by succinate-semialdehyde dehydrogenase / glutarate-semialdehyde dehydrogenase: MTO99_07680, MTO99_17220, MTO99_17440. Alternatively: Succinate semialdehyde + NADP+ + H2O <=> Succinate + NADPH + H+ (R00714, EC 1.2.1.16, 1.2.1.79). Catalysed by succinate-semialdehyde dehydrogenase / glutarate-semialdehyde dehydrogenase: MTO99_07680, MTO99_17220, MTO99_17440.

Further reactions:
* Acetyl-CoA <=> Acetoacetyl-CoA. 2 Acetyl-CoA <=> CoA + Acetoacetyl-CoA (R00238, EC 2.3.1.9). Catalysed by acetyl-CoA C-acetyltransferase: MTO99_02285, MTO99_11600, MTO99_12795.
* Acetoacetate <=> Acetoacetyl-CoA. Succinyl-CoA + Acetoacetate <=> Succinate + Acetoacetyl-CoA (R00410, EC 2.8.3.5). Catalysed by 3-oxoacid CoA-transferase subunit A: MTO99_02290; 3-oxoacid CoA-transferase subunit B: MTO99_02295.
* Propan-2-ol <=> Acetone. Propan-2-ol + NAD+ <=> Acetone + NADH + H+ (R10703, EC 1.1.1.-). Catalysed by alcohol dehydrogenase: MTO99_17335.
* Succinate <=> Fumarate. Quinone + Succinate <=> Hydroquinone + Fumarate (R02164, EC 1.3.5.1). Catalysed by succinate dehydrogenase flavoprotein subunit: sdhA (MTO99_01235); succinate dehydrogenase iron-sulfur subunit: MTO99_01230; succinate dehydrogenase cytochrome b subunit: sdhC (MTO99_01245); succinate dehydrogenase membrane anchor subunit: MTO99_01240.
* (R)-Malate <=> Pyruvate. (R)-Malate + NAD+ <=> Pyruvate + CO2 + NADH + H+ (R00215, EC 1.1.1.83). Catalysed by tartrate dehydrogenase/decarboxylase / D-malate dehydrogenase: MTO99_08435.
* Pyruvate => Acetyl-CoA. Acetyl-CoA + Formate <=> CoA + Pyruvate (R00212, EC 2.3.1.54). Catalysed by formate C-acetyltransferase: pflB (MTO99_02590).
* Pyruvate => (S)-2-Acetolactate. (S)-2-Acetolactate + CO2 <=> 2 Pyruvate (R00226, EC 2.2.1.6). Catalysed by acetolactate synthase I/II/III large subunit: MTO99_06720; acetolactate synthase I/III small subunit: ilvN (MTO99_06715).
* Crotonoyl-CoA <=> (S)-3-Hydroxybutanoyl-CoA. (S)-3-Hydroxybutanoyl-CoA <=> Crotonoyl-CoA + H2O (R03026, EC 4.2.1.150, 4.2.1.17). Catalysed by short-chain-enoyl-CoA hydratase: MTO99_07760; 3-hydroxyacyl-CoA dehydrogenase / enoyl-CoA hydratase / 3-hydroxybutyryl-CoA epimerase: MTO99_12790.
* (S)-3-Hydroxybutanoyl-CoA <=> Acetoacetyl-CoA. (S)-3-Hydroxybutanoyl-CoA + NAD+ <=> Acetoacetyl-CoA + NADH + H+ (R01975, EC 1.1.1.35). Catalysed by 3-hydroxyacyl-CoA dehydrogenase / enoyl-CoA hydratase / 3-hydroxybutyryl-CoA epimerase: MTO99_12790.
* (S)-3-Hydroxybutanoyl-CoA <=> Acetoacetyl-CoA. (S)-3-Hydroxybutanoyl-CoA + NADP+ <=> Acetoacetyl-CoA + NADPH + H+ (R01976, EC 1.1.1.157). Catalysed by 3-hydroxybutyryl-CoA dehydrogenase: MTO99_12035, MTO99_14865.
* (S)-3-Hydroxybutanoyl-CoA <=> (R)-3-Hydroxybutanoyl-CoA (R03276, EC 5.1.2.3). Catalysed by 3-hydroxyacyl-CoA dehydrogenase / enoyl-CoA hydratase / 3-hydroxybutyryl-CoA epimerase: MTO99_12790.

This pathway is Butanoate metabolism - Agromyces larvae.
KEGG pathway alav00650
Class: Metabolism > Carbohydrate metabolism

Modules complete in this genome:
* GABA (gamma-Aminobutyrate) shunt (M00027)
